Organism: Rattus norvegicus (translated from human by orthology)
Evidence: text mining, prediction, high-throughput screens or automatic expansion of pathway diagrams; not curated as such by hand

Text-mined or predicted regulation:
1. Transcription factors without a cited paper, each regulates transcription of [this gene product]: A0A8I5ZMQ8, Egr1, Esr1, Ets1, Fos, Foxa1, Gata3, Hnf4a, Mitf, Tfap2c [PAZAR, DoRothEA confidence D]; A6HTZ6 [ENCODE-proximal]

Target: Arhgef18
Identifier: A0A8I6ALJ4